Adenylate cyclase activating pathway

Organism: Canis familiaris
Source: Reactome R-CFA-170660; GO: adenylate cyclase-activating G protein-coupled receptor signaling pathway (GO:0007189)

Inferred computationally, by protein orthology, from the curated human pathway; names of forms and residue numbers follow that pathway's proteins.

Part of: G-protein mediated events

PMID: 14993377

Steps in order:

Reaction 1: Galpha-olf:GTP binds to adenylate cyclase and activates it
Inputs: G alpha-olf:GTP + Adenylate cyclase (Mg2+ cofactor)
Outputs: G alpha-olf:GTP:Adenylate cyclase (active) complex
Compartment: plasma membrane
Catalyst: Adenylate cyclase (Mg2+ cofactor), adenylate cyclase binding
Where:
  G alpha-olf:GTP = complex of GTP, GNAL
  Adenylate cyclase (Mg2+ cofactor) = complex of 2 Mg2+, Adenylate cyclase
  Adenylate cyclase = any of ADCY2, ADCY3, ADCY4, ADCY6, ADCY7, ADCY9, ADCY1, ADCY5(1-1261), ADCY8
  G alpha-olf:GTP:Adenylate cyclase (active) complex = complex of Adenylate cyclase (Mg2+ cofactor), G alpha-olf:GTP
PMID: 11832410, 8243272
Followed by: step 2

Reaction 2: Adenylate cyclase converts ATP into cyclic AMP
Inputs: ATP
Outputs: PPi + cAMP
Compartment: cytosol
Catalyst: G alpha-olf:GTP:Adenylate cyclase (active) complex [plasma membrane], adenylate cyclase activity (active unit: Adenylate cyclase (Mg2+ cofactor)) (EC 4.6.1.1)
Where:
  cAMP = 3',5'-cyclic AMP(1-)
PMID: 8663304
Followed by: step 3
Leads on, in another pathway, to: PDE4A,C,D hydrolyse cAMP (in DARPP-32 events); cAMP hydrolysis by PDE4B (in DARPP-32 events)

Reaction 3: Adenylaye cyclase increases the GTPase activity of G alpha-olf
Inputs: G alpha-olf:GTP:Adenylate cyclase (active) complex [plasma membrane]
Outputs: Pi [cytosol] + G alpha-olf:GDP:Adenylate cyclase (active) complex [plasma membrane]
Catalyst: G alpha-olf:GTP:Adenylate cyclase (active) complex [plasma membrane], GTPase activity (active unit: G alpha-olf:GTP) (EC 3.6.5.-)
Where:
  G alpha-olf:GDP:Adenylate cyclase (active) complex = complex of G alpha-olf:GDP complex, Adenylate cyclase (Mg2+ cofactor)
  G alpha-olf:GDP complex = complex of GDP, GNAL
PMID: 7937899
Followed by: step 4

Reaction 4: The G alpha-olf:GDP:Adenylate cyclase complex dissociates
Inputs: G alpha-olf:GDP:Adenylate cyclase (active) complex
Outputs: G alpha-olf:GDP complex + Adenylate cyclase (Mg2+ cofactor)
Compartment: plasma membrane
PMID: 7937899

Participating genes (10): ADCY1, ADCY2, ADCY3, ADCY4, ADCY5, ADCY6, ADCY7, ADCY8, ADCY9, GNAL